A KEGG organism pathway
Organism: Sediminicurvatus halobius (Prokaryotes > Bacteria > other Gammaproteobacteria > Sediminicurvatus)
Derived from the reference map by orthology, which does not show that the pathway is active here.

[Genes]
  LMH63_08395: peptidylprolyl isomerase [K03767; EC 5.2.1.8]

This pathway is Viral life cycle - HIV-1 - Sediminicurvatus halobius.
KEGG pathway shai03250
Class: Genetic Information Processing > Information processing in viruses
